Metabolic network rhea_CHLTR of Chlamydia trachomatis serovar D (strain ATCC VR-885 / DSM 19411 / UW-3/Cx): one group of reactions.

- 2-C-methyl-D-erythritol 2,4-cyclodiphosphate synthase: CMP + 2-C-methyl-D-erythritol 2,4-cyclic diphosphate <=> 4-CDP-2-C-methyl-D-erythritol 2-phosphate [generic compartment 1]. Genes: ygbB

Group: Lyases: phosphorus-oxygen lyases (EC 4.6)
